# Monobactam biosynthesis - Paraglaciecola mesophila
KEGG pathway pmes00261
Organism: Paraglaciecola mesophila (Prokaryotes > Bacteria > other Gammaproteobacteria > Paraglaciecola)
Derived from the reference map by orthology, which does not show that the pathway is active here.
Class: Metabolism > Biosynthesis of other secondary metabolites

Monobactams are beta-lactam antibiotics containing a monocyclic beta-lactam nucleus, which is structurally different from penicillin and cephalosporin core structures with another fused ring. This diagram shows biosynthesis of nocardicin A, a naturally occurring monobactam, via the pentapeptide formed by condensation of L-4-hydroxyphenylglycine (L-pHPG), L-arginine and L-serine. Other naturally occurring monobactams are also shown but the biosynthetic pathway is not yet fully characterized. Sulfazecin and other 3-aminomonobactamic acid derivatives are derived from serine or threonine, and tabtoxinine-beta-lactam is a phytotoxin. Aztreonam, a synthetic monobactam originally isolated as SQ 26,180 from Chromobacterium violaceum, is the first clinically used monobactam.

Reactions
* L-Aspartate => 4-Phospho-L-aspartate. ATP + L-Aspartate <=> ADP + 4-Phospho-L-aspartate (R00480, EC 2.7.2.4). Catalysed by aspartate kinase: FX988_03505; bifunctional aspartokinase / homoserine dehydrogenase 1: FX988_03344.
* Sulfate => Adenylyl sulfate. ATP + Sulfate <=> Diphosphate + Adenylyl sulfate (R00529, EC 2.7.7.4). Catalysed by sulfate adenylyltransferase subunit 1: FX988_00985; sulfate adenylyltransferase subunit 2: FX988_00982.
* Pyruvate + L-Aspartate 4-semialdehyde => (2S,4S)-4-Hydroxy-2,3,4,5-tetrahydrodipicolinate. L-Aspartate 4-semialdehyde + Pyruvate <=> (2S,4S)-4-Hydroxy-2,3,4,5-tetrahydrodipicolinate + H2O (R10147, EC 4.3.3.7). Catalysed by 4-hydroxy-tetrahydrodipicolinate synthase: FX988_00833.
* (2S,4S)-4-Hydroxy-2,3,4,5-tetrahydrodipicolinate => 2,3,4,5-Tetrahydrodipicolinate. 2,3,4,5-Tetrahydrodipicolinate + NAD+ + H2O <=> (2S,4S)-4-Hydroxy-2,3,4,5-tetrahydrodipicolinate + NADH + H+ (R04198, EC 1.17.1.8). Catalysed by 4-hydroxy-tetrahydrodipicolinate reductase: FX988_00354.
* (2S,4S)-4-Hydroxy-2,3,4,5-tetrahydrodipicolinate => 2,3,4,5-Tetrahydrodipicolinate. 2,3,4,5-Tetrahydrodipicolinate + NADP+ + H2O <=> (2S,4S)-4-Hydroxy-2,3,4,5-tetrahydrodipicolinate + NADPH + H+ (R04199, EC 1.17.1.8). Catalysed by 4-hydroxy-tetrahydrodipicolinate reductase: FX988_00354.
* (S)-4-Hydroxymandelate => 4-Hydroxyphenylglyoxylate. (S)-4-Hydroxymandelate + Oxygen <=> 4-Hydroxyphenylglyoxylate + Hydrogen peroxide (R06633, EC 1.1.3.46). Catalysed by 4-hydroxymandelate oxidase: FX988_00687.

Other genes on the map
* FX988_03566: Aspartate-semialdehyde dehydrogenase 2 [K00133; EC 1.2.1.11]
